Phenylalanine metabolism - Sphingopyxis alaskensis
KEGG pathway sal00360
Organism: Sphingopyxis alaskensis (Prokaryotes > Bacteria > Alphaproteobacteria > Sphingopyxis)
Derived from the reference map by orthology, which does not show that the pathway is active here.
Class: Metabolism > Amino acid metabolism

Reactions
* trans-Cinnamate => cis-3-(3-Carboxyethenyl)-3,5-cyclohexadiene-1,2-diol. trans-Cinnamate + Oxygen + NADH + H+ <=> cis-3-(3-Carboxyethenyl)-3,5-cyclohexadiene-1,2-diol + NAD+ (R06783, EC 1.14.12.19). Catalysed by 3-phenylpropionate/trans-cinnamate dioxygenase ferredoxin reductase component: Sala_1971.
* 2-Hydroxy-2,4-pentadienoate => 4-Hydroxy-2-oxopentanoate. 2-Hydroxy-2,4-pentadienoate + H2O <=> 4-Hydroxy-2-oxopentanoate (R02601, EC 4.2.1.80). Catalysed by 2-keto-4-pentenoate hydratase: Sala_3044.
* 2-(1,2-Epoxy-1,2-dihydrophenyl)acetyl-CoA <=> 2-Oxepin-2(3H)-ylideneacetyl-CoA (R09837, EC 5.3.3.18). Catalysed by 2-(1,2-epoxy-1,2-dihydrophenyl)acetyl-CoA isomerase: Sala_1487, Sala_0852.
* 3-Oxo-5,6-dehydrosuberyl-CoA => 5-Carboxy-2-pentenoyl-CoA. 3-Oxo-5,6-dehydrosuberyl-CoA + CoA <=> 5-Carboxy-2-pentenoyl-CoA + Acetyl-CoA (R09839, EC 2.3.1.223). Catalysed by 2-(1,2-epoxy-1,2-dihydrophenyl)acetyl-CoA isomerase: Sala_1487, Sala_0852.
* 5-Carboxy-2-pentenoyl-CoA => (3S)-3-Hydroxyadipyl-CoA. 5-Carboxy-2-pentenoyl-CoA + H2O <=> (3S)-3-Hydroxyadipyl-CoA (R06942, EC 4.2.1.17). Catalysed by enoyl-CoA hydratase: Sala_3055.
* (3S)-3-Hydroxyadipyl-CoA => 3-Oxoadipyl-CoA. (3S)-3-Hydroxyadipyl-CoA + NAD+ <=> 3-Oxoadipyl-CoA + NADH + H+ (R06941, EC 1.1.1.157). Catalysed by 3-hydroxybutyryl-CoA dehydrogenase: Sala_3089.
* Phenylpropanoate => cis-3-(Carboxy-ethyl)-3,5-cyclo-hexadiene-1,2-diol. Phenylpropanoate + Oxygen + NADH + H+ <=> cis-3-(Carboxy-ethyl)-3,5-cyclo-hexadiene-1,2-diol + NAD+ (R06782, EC 1.14.12.19). Catalysed by 3-phenylpropionate/trans-cinnamate dioxygenase ferredoxin reductase component: Sala_1971.
* Phenylacetyl-CoA => Phenylacetic acid. Phenylacetyl-CoA + H2O <=> Phenylacetic acid + CoA (R09840, EC 3.1.2.-). Catalysed by acyl-CoA thioesterase: Sala_1093.
* Phenylpyruvate <=> L-Phenylalanine. L-Phenylalanine + 2-Oxoglutarate <=> Phenylpyruvate + L-Glutamate (R00694, EC 2.6.1.1, 2.6.1.9). Catalysed by aspartate aminotransferase: Sala_0172; histidinol-phosphate aminotransferase: Sala_2887.
* Phenylpyruvate => 2-Hydroxyphenylacetate. Phenylpyruvate + Oxygen <=> 2-Hydroxyphenylacetate + CO2 (R01372, EC 1.13.11.27). Catalysed by 4-hydroxyphenylpyruvate dioxygenase: Sala_3119.
* L-Phenylalanine => 2-Phenylacetamide. L-Phenylalanine + Oxygen <=> 2-Phenylacetamide + CO2 (R00698, EC 1.11.1.21). Catalysed by catalase-peroxidase: Sala_2146.
* L-Phenylalanine => L-Tyrosine. Tetrahydrobiopterin + L-Phenylalanine + Oxygen <=> Dihydrobiopterin + L-Tyrosine + H2O (R01795, EC 1.14.16.1). Catalysed by phenylalanine-4-hydroxylase: Sala_1392, Sala_0553.
